MapMan bin: Protein homeostasis > ubiquitin-proteasome system > ubiquitin-fold protein conjugation > Cullin-based ubiquitylation complexes > CUL4-DDB1 E3 ubiquitin ligase complexes > core adapter component DDB1
Species: Sorghum bicolor
Database: MapMan bin assignment (PLAZA 5.0)
Identifier: 19.2.2.8.3.2
Parent bin: Protein homeostasis > ubiquitin-proteasome system > ubiquitin-fold protein conjugation > Cullin-based ubiquitylation complexes > CUL4-DDB1 E3 ubiquitin ligase complexes

Genes assigned to this bin (1):
- LOC8066563 (DNA damage-binding protein 1)
